Organism: Streptococcus equinus ATCC 700338. Proteins placed by automatic annotation (unreviewed entries).

Member: purine-nucleoside phosphorylase (EC 2.4.2.1). Genes: punA (HMPREF9319_0797, E0PD74)
  a purine 2'-deoxy-D-ribonucleoside + phosphate = a purine nucleobase + 2-deoxy-alpha-D-ribose 1-phosphate [RHEA:36431]

Pathway: purine nucleoside salvage (purine metabolism) in Streptococcus equinus ATCC 700338.
